Organism: Trifolium pratense
Source: MapMan bin assignment (PLAZA 5.0)

Genes assigned to this bin (8):
TPR.G20275 TPR.G21760 TPR.G28163 TPR.G28681 TPR.G29046 TPR.G38056 TPR.G38158 TPR.G40032

MapMan bin: Solute transport > carrier-mediated transport > MFS superfamily > SP family > polyol/monosaccharide transporter (PLT)
Identifier: 24.2.2.1.7
Parent bin: Solute transport > carrier-mediated transport > MFS superfamily > SP family
